A KEGG organism pathway
Organism: Petrimonas mucosa (Prokaryotes > Bacteria > Bacteroidota > Petrimonas)
The steps and any description are KEGG's general ones. This genome's genes are matched to them by orthology.

## Reactions
L-Glutamate => L-Glutamyl-tRNA(Glu). tRNA(Glu) + L-Glutamate + ATP <=> L-Glutamyl-tRNA(Glu) + Diphosphate + AMP (R05578, EC 6.1.1.17). Catalysed by glutamyl-tRNA synthetase: gltX (ING2E5A_0634).
Hydroxymethylbilane => Uroporphyrinogen III. Hydroxymethylbilane <=> Uroporphyrinogen III + H2O (R03165, EC 4.2.1.75). Catalysed by uroporphyrinogen-III synthase: hemD (ING2E5A_2512).
Protoporphyrinogen IX => Protoporphyrin. Protoporphyrinogen IX + 3 Quinone <=> Protoporphyrin + 3 Hydroquinone (R09489, EC 1.3.5.3). Catalysed by menaquinone-dependent protoporphyrinogen oxidase: ING2E5A_0120.
Protoporphyrin => Heme. Protoporphyrin + Fe2+ <=> Heme + 2 H+ (R00310, EC 4.98.1.1). Catalysed by protoporphyrin/coproporphyrin ferrochelatase: hemH (ING2E5A_2336).
Cob(II)yrinate a,c diamide => Adenosyl cobyrinate a,c diamide. 2 ATP + 2 Cob(II)yrinate a,c diamide + [Reduced NADPH---hemoprotein reductase] <=> 2 Triphosphate + 2 Adenosyl cobyrinate a,c diamide + [Oxidized NADPH---hemoprotein reductase] (R12184, EC 2.5.1.17). Catalysed by cob(I)alamin adenosyltransferase: yvqK (ING2E5A_0476).
Coproporphyrin III => Fe-coproporphyrin III. Fe-coproporphyrin III + 2 H+ <=> Coproporphyrin III + Fe2+ (R11329, EC 4.99.1.9). Catalysed by protoporphyrin/coproporphyrin ferrochelatase: hemH.
Cob(I)yrinate a,c diamide => Adenosyl cobyrinate a,c diamide. Cob(I)yrinate a,c diamide + ATP <=> Adenosyl cobyrinate a,c diamide + Triphosphate (R05220, EC 2.5.1.17). Catalysed by cob(I)alamin adenosyltransferase: yvqK.
Cob(I)alamin => Cobamide coenzyme. ATP + Cob(I)alamin <=> Triphosphate + Cobamide coenzyme (R01492, EC 2.5.1.17). Catalysed by cob(I)alamin adenosyltransferase: yvqK.
Cobinamide => Adenosyl cobinamide. ATP + Cobinamide <=> Triphosphate + Adenosyl cobinamide (R07268, EC 2.5.1.17). Catalysed by cob(I)alamin adenosyltransferase: yvqK.

The pathway described above: Porphyrin metabolism - Petrimonas mucosa
KEGG pathway pmuc00860
Class: Metabolism > Metabolism of cofactors and vitamins
